UDP-α-D-glucose biosynthesis I

Organism: Phyllostachys edulis
Source: MosobambooCyc enzyme list, placed on PMN pathways by enzyme name (computationally predicted pathway/genome database)

Reactions in order:
1. D-glucopyranose 6-phosphate <=> α-D-glucopyranose 1-phosphate (EC 5.4.2.2; PHOSPHOGLUCMUT-RXN)
   enzyme: phosphoglucomutase, encoded by PH02Gene47348, PH02Gene09907, PH02Gene14975, PH02Gene21907, PH02Gene33635, PH02Gene15658, PH02Gene35802, PH02Gene40543, PH02Gene18458, PH02Gene44935, PH02Gene20393
2. α-D-glucopyranose 1-phosphate + UTP + H+ <=> UDP-α-D-glucose + diphosphate (EC 2.7.7.64, 2.7.7.9; GLUC1PURIDYLTRANS-RXN)
   no enzyme is linked to this step in the database

Genes (11): PH02Gene47348, PH02Gene09907, PH02Gene14975, PH02Gene21907, PH02Gene33635, PH02Gene15658, PH02Gene35802, PH02Gene40543, PH02Gene18458, PH02Gene44935, PH02Gene20393

Identifier: PWY-7343
Synonyms: UDP-D-glucose biosynthesis
Pathway class: UDP-sugar Biosynthesis
Part of: sucrose biosynthesis I (from photosynthesis)
Evidence in the reference record: experimental

Summary (from the reference record of this pathway):
D-glucose is an extremely abundant monosaccharide that is used as an energy source in most organisms, from bacteria to humans. In humans D-glucose is the key source of energy, through aerobic respiration, but other organisms can also metabolize glucose by anaerobic respiration and fermentation. D-Glucose is also used as a precursor for the synthesis of several important substances, such as cellulose and chitin. Many organisms store glucose as an energy and carbon reserve in the form of polymers such as starch and glycogen. In addition, D-glucose is often added onto certain proteins and lipids through glycosylation, which is often critical for their functioning. The form of D-glucose used in biosynthesis is the activated sugar-nucleotide form, and usually the UDP-derived form UDP-α-D-glucose. This common activated form of glucose participates in a variety of enzymatic reactions in the cell, including the synthesis of many polysaccharaides (such as glycogen, starch, laminarin and cellulose), disaccharides (such as sucrose and α,α-trehalose) and a very large number of β-glucosides. It is also the starting molecule for the synthesis of many modified sugars that participate in the synthesis of surface polysaccharides such as the O-antigens of Gram-negative bacteria and the S-layer of Gram-positive bacteria (see superpathway of UDP-glucose-derived O-antigen building blocks biosynthesis). UDP-α-D-glucose can be converted by the enzyme EC 5.1.3.2, UDP-glucose 4-epimerase into UDP-α-D-galactose, which is a precursor for many polysaccharides on its own. It has been suggested that UDP-D-glucose can also act as an extracellular signaling molecule [PMID 12695547].
